A KEGG organism pathway
Organism: Rossellomorea marisflavi (Prokaryotes > Bacteria > Bacilli > Rossellomorea)
Projected from a reference pathway through KEGG orthologs, so not all of it need apply to this organism.

## Genes
D5E69_05895: amino acid racemase [K01779; EC 5.1.1.13]

This pathway is Nonribosomal peptide structures - Rossellomorea marisflavi.
KEGG pathway rmf01054
Class: Metabolism > Metabolism of terpenoids and polyketides
